Organism: Pimelobacter simplex VKM Ac-2033D, genome GCF_000785495.1 (Actinomycetota); 22 of 26 orthologous groups of one pathway present.

- AlaS, Alanyl-tRNA synthetase (COG0013; EC 6.1.1.7): KR76_RS14755 (WP_235318906.1, 898 aa)
- ArgS, Arginyl-tRNA synthetase (COG0018; EC 6.1.1.19): KR76_RS10380 (WP_038678085.1, 558 aa)
- AspS, Aspartyl-tRNA synthetase (COG0173; EC 6.1.1.12): KR76_RS14800 (WP_038679332.1, 588 aa)
- CysS, Cysteinyl-tRNA synthetase (COG0215; EC 6.1.1.16): KR76_RS13260 (WP_038678889.1, 411 aa), KR76_RS21970 (WP_038681352.1, 466 aa)
- GatA, Asp-tRNAAsn/Glu-tRNAGln amidotransferase A subunit or related amidase (COG0154; EC 6.3.5.7): KR76_RS02465 (WP_052138157.1, 1014 aa), KR76_RS04415 (WP_038676909.1, 465 aa), KR76_RS07365 (WP_038677486.1, 466 aa), KR76_RS08295 (WP_038677687.1, 491 aa), KR76_RS08600 (WP_158510187.1, 451 aa), KR76_RS16340 (WP_038679767.1, 471 aa), KR76_RS17995 (WP_038680190.1, 468 aa), KR76_RS18705 (WP_038680396.1, 475 aa), KR76_RS19355 (WP_038680576.1, 511 aa), KR76_RS24375 (WP_052139067.1, 514 aa), KR76_RS26610 (WP_052139157.1, 474 aa)
- GatB, Asp-tRNAAsn/Glu-tRNAGln amidotransferase B subunit (COG0064): KR76_RS19350 (WP_038680574.1, 497 aa)
- GatC, Asp-tRNAAsn/Glu-tRNAGln amidotransferase C subunit (COG0721): KR76_RS19360 (WP_038680578.1, 99 aa)
- GRS1, Glycyl-tRNA synthetase (COG0423; EC 6.1.1.14): KR76_RS18955 (WP_038680468.1, 465 aa)
- HisS, Histidyl-tRNA synthetase (COG0124; EC 6.1.1.21): KR76_RS14805 (WP_038684508.1, 458 aa)
- IleS, Isoleucyl-tRNA synthetase (COG0060; EC 6.1.1.5): KR76_RS09025 (WP_038677830.1, 1071 aa)
- LeuS, Leucyl-tRNA synthetase (COG0495; EC 6.1.1.4): KR76_RS17700 (WP_038680104.1, 832 aa)
- LysU, Lysyl-tRNA synthetase (class II) (COG1190; EC 6.1.1.6): KR76_RS02480 (WP_200887056.1, 1096 aa)
- LysS, Lysyl-tRNA synthetase (class I) (COG1384; EC 6.1.1.6): KR76_RS23600 (WP_052139038.1, 560 aa)
- MetG, Methionyl-tRNA synthetase (COG0143; EC 6.1.1.10): KR76_RS08555 (WP_038677757.1, 598 aa)
- PheS, Phenylalanyl-tRNA synthetase alpha subunit (COG0016; EC 6.1.1.20): KR76_RS12450 (WP_038678674.1, 365 aa)
- PheT, Phenylalanyl-tRNA synthetase beta subunit (COG0072; EC 6.1.1.20): KR76_RS12455 (WP_038678676.1, 827 aa)
- ProS, Prolyl-tRNA synthetase (COG0442; EC 6.1.1.15): KR76_RS10710 (WP_038678175.1, 592 aa)
- SerS, Seryl-tRNA synthetase (COG0172; EC 6.1.1.11): KR76_RS25865 (WP_038682454.1, 430 aa)
- TrpS, Tryptophanyl-tRNA synthetase (COG0180; EC 6.1.1.2): KR76_RS03575 (WP_038676679.1, 318 aa), KR76_RS07060 (WP_038677434.1, 362 aa)
- TyrS, Tyrosyl-tRNA synthetase (COG0162; EC 6.1.1.1): KR76_RS18790 (WP_038680418.1, 423 aa)
- ThrS, Threonyl-tRNA synthetase (COG0441; EC 6.1.1.3): KR76_RS14920 (WP_038679367.1, 660 aa)
- ValS, Valyl-tRNA synthetase (COG0525; EC 6.1.1.9): KR76_RS20200 (WP_038680800.1, 874 aa)
Not found in this genome: AsnS (COG0017), GlyS (COG0751), GlyQ (COG0752), SepRS (COG2024)

Pathway or system: Aminoacyl-tRNA synthetases.
